Protein homeostasis > ubiquitin-proteasome system > ubiquitin-fold protein deconjugation > ubiquitin deconjugation > UBP deubiquitinase activities > deubiquitinase (UBP6-7)
Spirodela polyrhiza, MapMan bin assignment (MapMan store resource 545)

Identifier: 19.2.3.1.1.4
Parent bin: Protein homeostasis > ubiquitin-proteasome system > ubiquitin-fold protein deconjugation > ubiquitin deconjugation > UBP deubiquitinase activities

Genes assigned to this bin (1):
- spipo18g0000600
